Galactose metabolism in Microbacterium kyungheense

Class: Carbohydrate metabolism. Proteins placed by automatic annotation (unreviewed entries).

Member: galactokinase (EC 2.7.1.6). Genes: galK (FB391_2736, A0A543EUM4)
  alpha-D-galactose + ATP = alpha-D-galactose 1-phosphate + ADP + H(+) [RHEA:13553]
Member: UDP-glucose--hexose-1-phosphate uridylyltransferase (EC 2.7.7.12). Genes: FB391_2735 (A0A543EUM1)
  alpha-D-galactose 1-phosphate + UDP-alpha-D-glucose = alpha-D-glucose 1-phosphate + UDP-alpha-D-galactose [RHEA:13989]
Member: UDP-glucose 4-epimerase (EC 5.1.3.2). Genes: FB391_2733 (A0A543EUM5)
  UDP-alpha-D-glucose = UDP-alpha-D-galactose [RHEA:22168]
